Target: Prkdc
Organism: Mus musculus (translated from human by orthology)
Evidence: text mining, prediction, high-throughput screens or automatic expansion of pathway diagrams; not curated as such by hand
Identifier: P97313
Protein name: DNA-dependent protein kinase catalytic subunit

Text-mined or predicted regulation:
- Ppp1r10 (Serine/threonine-protein phosphatase 1 regulatory subunit 10) acts on Prkdc [REACH, Sparser; PMID 28985363, 31936707]
- Brca1 (Breast cancer type 1 susceptibility protein homolog) acts on Prkdc [REACH, RLIMS-P; PMID 25223785]
- Csnk1d (Casein kinase I isoform delta) acts on Prkdc [NetworKIN; PMID 17570479]
- Efna1 (Ephrin-A1) acts on Prkdc [Sparser; PMID 33671073]
- Epha2 (Ephrin type-A receptor 2) acts on Prkdc [REACH; PMID 33671073]
- Keap1 (Kelch-like ECH-associated protein 1) acts on Prkdc [REACH; PMID 33087706]
- Map2k5 (Dual specificity mitogen-activated protein kinase kinase 5) acts on Prkdc [REACH; PMID 31980741]
- Prkcb (Protein kinase C beta type) acts on Prkdc [NetworKIN; PMID 17570479]
- Runx1t1 (Protein CBFA2T1) acts on Prkdc [REACH; PMID 20824055]
- Sirt6 (NAD-dependent protein deacylase sirtuin-6) acts on Prkdc [REACH; PMID 28329681]
- Smarcal1 (SNF2 related chromatin remodeling annealing helicase 1) acts on Prkdc [REACH; PMID 26089390]
- Synm acts on Prkdc [REACH; PMID 32605308]
- Tnks1bp1 (CCR4-NOT transcription complex subunit 12) acts on Prkdc [REACH, RLIMS-P, Sparser; PMID 25749521]
- Esr1 (Estrogen receptor) induces transcription of Prkdc [ExTRI, GEREDB, PAZAR, DoRothEA confidence D; PMID 20111054]
- Prdm1 (PR domain zinc finger protein 1) represses transcription of Prkdc [GEREDB; PMID 12150891]
- Transcription factors without a cited paper, each regulates transcription of Prkdc: Bmal1, Brf2, Ets1, Foxp1, Gabpa, Glyr1, Hif1a, Hmbox1, Nrf1, Znf143 [ReMap, DoRothEA confidence D]; Cebpa, Egr1, Foxa1, Gata3, Sox2, Tfap2c [PAZAR, DoRothEA confidence D]; Elf1 [ENCODE-proximal]; Stat1, Tp53 [ARACNe-GTEx, PAZAR, DoRothEA confidence D]
- Phosphorylation at Ser56 by Prkdc [RLIMS-P; PMID 26579492]
- Phosphorylation at Ser2053 by Atm [REACH, RLIMS-P; PMID 22355272, 24492479, 25714019, 26553138, 26578593, 31101667]; Ppp1r10 [REACH, Sparser; PMID 28985363, 31936707]; Tnks1bp1 [REACH, Sparser; PMID 25749521]; Map2k5 [REACH; PMID 31980741]; Sirt6 [REACH; PMID 28329681]; Xrcc5 [REACH; PMID 28329681]; Epha2 [REACH; PMID 33671073]; Keap1 [REACH; PMID 33087706]; Synm [REACH; PMID 32605308]; Runx1t1 [REACH; PMID 20824055]; Brca1 [REACH, RLIMS-P; PMID 25223785]; Kat5 [Sparser; PMID 32832608]; Efna1 [Sparser; PMID 33671073]
- Phosphorylation at Thr2605 by Ppp1r10 [REACH, Sparser; PMID 28985363, 31936707]; Tnks1bp1 [REACH, RLIMS-P, Sparser; PMID 25749521]; Smarcal1 [REACH; PMID 26089390]; Map2k5 [REACH; PMID 31980741]
- Phosphorylation at Thr2643 by Prkcb [KEA; PMID 17570479]
- Phosphorylation at Ser3206 by Ppp6c [REACH; PMID 24844881]
- Phosphorylation at Thr4102 by Prkdc [RLIMS-P; PMID 20862368]